Pectin degradation in Colletotrichum chlorophyti

Class: Glycan metabolism. Proteins placed by automatic annotation (unreviewed entries).

Sub-pathway: 2-dehydro-3-deoxy-D-gluconate from pectin
Step 1 of 5: pectinesterase (EC 3.1.1.11). Genes: CCHL11_05766 (A0A1Q8RMK7), CCHL11_06450 (A0A1Q8RQ12), CCHL11_04571 (A0A1Q8RR96), CCHL11_07219 (A0A1Q8RX73), CCHL11_02136 (A0A1Q8S6V4)
  [(1->4)-alpha-D-galacturonosyl methyl ester](n) + n H2O = [(1->4)-alpha-D-galacturonosyl](n) + n methanol + n H(+) [RHEA:22380]

Not placed at a step:
Other members. Genes: CCHL11_00632 (A0A1Q8S4P8)
